Phytohormone action > strigolactone > biosynthesis > carotenoid isomerase (DWARF27)
Brachypodium distachyon, MapMan bin assignment (PLAZA 5.0)

Identifier: 11.9.1.1
Parent bin: Phytohormone action > strigolactone > biosynthesis

Genes assigned to this bin (1):
- LOC100825245 (beta-carotene isomerase D27, chloroplastic)
